Pentose and glucuronate interconversion in Flavobacterium cellulosilyticum

Class: Carbohydrate metabolism. Proteins placed by automatic annotation (unreviewed entries).

Member: glucuronate isomerase (EC 5.3.1.12). Genes: uxaC (E0F76_17565, A0A4R5C5Z4)
  D-glucuronate = D-fructuronate [RHEA:13049]
  aldehydo-D-galacturonate = keto-D-tagaturonate [RHEA:27702]
Member: mannonate dehydratase (EC 4.2.1.8). Genes: uxuA (E0F76_13595, A0A4R5C710), uxuA (E0F76_01975, A0A4R5CMH1)
  D-mannonate = 2-dehydro-3-deoxy-D-gluconate + H2O [RHEA:20097]
